Pathway: Pantothenate and CoA biosynthesis - Brugia malayi (filaria)
KEGG pathway bmy00770
Organism: Brugia malayi (filaria) (Eukaryotes > Animals > other Ecdysozoa > Nematodes)
Derived from the reference map by orthology, which does not show that the pathway is active here.
Only part of this genome's gene assignments is listed here.
Class: Metabolism > Metabolism of cofactors and vitamins

Coenzyme A biosynthesis, pantothenate => CoA (module M00120, complete in this genome):
1) Pantothenate => D-4'-Phosphopantothenate. ATP + Pantothenate <=> ADP + D-4'-Phosphopantothenate (R03018, EC 2.7.1.33). Catalysed by type II pantothenate kinase: Bm2143 (BM_BM2143).
2) D-4'-Phosphopantothenate => (R)-4'-Phosphopantothenoyl-L-cysteine. ATP + D-4'-Phosphopantothenate + L-Cysteine <=> AMP + Diphosphate + (R)-4'-Phosphopantothenoyl-L-cysteine (R04230, EC 6.3.2.51). Catalysed by phosphopantothenate---cysteine ligase (ATP): Bm13973 (BM_BM13973).
3) (R)-4'-Phosphopantothenoyl-L-cysteine => Pantetheine 4'-phosphate. (R)-4'-Phosphopantothenoyl-L-cysteine <=> Pantetheine 4'-phosphate + CO2 (R03269, EC 4.1.1.36). Catalysed by phosphopantothenoylcysteine decarboxylase: Bm3597 (BM_BM3597).
4) Pantetheine 4'-phosphate <=> Dephospho-CoA. ATP + Pantetheine 4'-phosphate <=> Diphosphate + Dephospho-CoA (R03035, EC 2.7.7.3). Catalysed by phosphopantetheine adenylyltransferase / dephospho-CoA kinase: Bm6972 (BM_BM6972).
5) Dephospho-CoA => CoA. ATP + Dephospho-CoA <=> ADP + CoA (R00130, EC 2.7.1.24). Catalysed by phosphopantetheine adenylyltransferase / dephospho-CoA kinase: Bm6972.

Further reactions:
  L-Valine <=> 3-Methyl-2-oxobutanoic acid. L-Valine + 2-Oxoglutarate <=> 3-Methyl-2-oxobutanoic acid + L-Glutamate (R01214, EC 2.6.1.42). Catalysed by branched-chain amino acid aminotransferase: Bma-bcat-1 (BM_BM4739).
  3-Aminopropanal => beta-Alanine. 3-Aminopropanal + NAD+ + H2O <=> beta-Alanine + NADH + H+ (R00904, EC 1.2.1.3). Catalysed by aldehyde dehydrogenase (NAD+): Bm5599 (BM_BM5599).
  CoA + Apo-[acyl-carrier protein] => Acyl-carrier protein + Adenosine 3',5'-bisphosphate. CoA + Apo-[acyl-carrier protein] <=> Adenosine 3',5'-bisphosphate + Acyl-carrier protein (R01625, EC 2.7.8.-). Catalysed by 4'-phosphopantetheinyl transferase: Bm5559 (BM_BM5559).
  Pantetheine => Pantetheine 4'-phosphate. ATP + Pantetheine <=> ADP + Pantetheine 4'-phosphate (R02971, EC 2.7.1.33). Catalysed by type II pantothenate kinase: Bm2143.
  N-((R)-Pantothenoyl)-L-cysteine => (R)-4'-Phosphopantothenoyl-L-cysteine. ATP + N-((R)-Pantothenoyl)-L-cysteine <=> ADP + (R)-4'-Phosphopantothenoyl-L-cysteine (R04391, EC 2.7.1.33). Catalysed by type II pantothenate kinase: Bm2143.

Modules complete in this genome:
  Coenzyme A biosynthesis, pantothenate => CoA (M00120)
